Pantothenate/CoA biosynthesis in Fretibacterium fastidiosum SGP1

Genome GCF_000210715.1 (Synergistota); 3 of 13 orthologous groups present.

- PanE, Ketopantoate reductase (COG1893; EC 1.1.1.169): SY1_RS00785 (WP_208872497.1, 241 aa)
- CoaBC, Phosphopantothenoylcysteine synthetase (COG0452; EC 4.1.1.36;EC 6.3.2.5): SY1_RS06635 (WP_243440611.1, 396 aa)
- CoaE, Dephospho-CoA kinase (COG0237; EC 2.7.1.24): SY1_RS11555 (WP_208873856.1, 161 aa), SY1_RS11560 (WP_208874067.1, 40 aa)
Not found in this genome: PanB (COG0413), PanD (COG0853), GadA (COG0076), PanC (COG0414), aPPS (COG1701), CoaA (COG1072), PanK (COG5146), PoK (COG1829), CoaD (COG0669), CAB4 (COG1019)
